# Inositol phosphate metabolism - Coccidioides immitis
KEGG pathway cim00562
Organism: Coccidioides immitis (Eukaryotes > Fungi > Ascomycetes > Eurotiomycetes)
Genes are placed on KEGG's reference pathway by orthology. The organism may not use every step.
Class: Metabolism > Carbohydrate metabolism

Inositol phosphate metabolism, PI=> PIP2 => Ins(1,4,5)P3 => Ins(1,3,4,5)P4 (module M00130, partly present):
Step 1: 1-Phosphatidyl-D-myo-inositol => 1-Phosphatidyl-1D-myo-inositol 4-phosphate. ATP + 1-Phosphatidyl-D-myo-inositol <=> ADP + 1-Phosphatidyl-1D-myo-inositol 4-phosphate (R03361, EC 2.7.1.67). Catalysed by phosphatidylinositol 4-kinase A: CIMG_07471; phosphatidylinositol 4-kinase type 2: CIMG_05043.
Step 2: 1-Phosphatidyl-1D-myo-inositol 4-phosphate => 1-Phosphatidyl-D-myo-inositol 4,5-bisphosphate. ATP + 1-Phosphatidyl-1D-myo-inositol 4-phosphate <=> ADP + 1-Phosphatidyl-D-myo-inositol 4,5-bisphosphate (R03469, EC 2.7.1.68). Catalysed by 1-phosphatidylinositol-4-phosphate 5-kinase: CIMG_00514.
Step 3: 1-Phosphatidyl-D-myo-inositol 4,5-bisphosphate => D-myo-Inositol 1,4,5-trisphosphate. 1-Phosphatidyl-D-myo-inositol 4,5-bisphosphate + H2O <=> D-myo-Inositol 1,4,5-trisphosphate + 1,2-Diacyl-sn-glycerol (R03435, EC 3.1.4.11). Catalysed by phosphatidylinositol phospholipase C, delta: CIMG_06831.
Step 4: D-myo-Inositol 1,4,5-trisphosphate => 1D-myo-Inositol 1,3,4,5-tetrakisphosphate. Reaction R03433. No gene is listed for this step.

Further reactions:
  1D-myo-Inositol 3-phosphate => myo-Inositol. 1D-myo-Inositol 3-phosphate + H2O <=> myo-Inositol + Orthophosphate (R01187, EC 3.1.3.25). Catalysed by myo-inositol-1(or 4)-monophosphatase: CIMG_08486.
  1D-myo-Inositol 1,3,4,6-tetrakisphosphate => 1D-myo-Inositol 1,3,4,5,6-pentakisphosphate. ATP + 1D-myo-Inositol 1,3,4,6-tetrakisphosphate <=> ADP + 1D-myo-Inositol 1,3,4,5,6-pentakisphosphate (R03478, EC 2.7.1.140). Catalysed by inositol-polyphosphate multikinase: CIMG_09148.
  1D-myo-Inositol 1,3,4,5,6-pentakisphosphate => Phytic acid. Phytic acid + ADP <=> 1D-myo-Inositol 1,3,4,5,6-pentakisphosphate + ATP (R05202, EC 2.7.1.158). Catalysed by inositol-pentakisphosphate 2-kinase: CIMG_02434.
  1-Phosphatidyl-D-myo-inositol => Inositol 1-phosphate. 1-Phosphatidyl-D-myo-inositol + H2O <=> Inositol 1-phosphate + 1,2-Diacyl-sn-glycerol (R03332, EC 3.1.4.11, 3.1.4.3, 4.6.1.13). Catalysed by phospholipase C: CIMG_00518; 1-phosphatidylinositol phosphodiesterase: CIMG_01631; phosphatidylinositol phospholipase C, delta: CIMG_06831.
  Inositol 1-phosphate => myo-Inositol. Inositol 1-phosphate + H2O <=> myo-Inositol + Orthophosphate (R01185, EC 3.1.3.25). Catalysed by myo-inositol-1(or 4)-monophosphatase: CIMG_08486.
  3-Oxopropanoate => Acetyl-CoA. 3-Oxopropanoate + CoA + NAD+ <=> Acetyl-CoA + CO2 + NADH + H+ (R00705, EC 1.2.1.18, 1.2.1.27). Catalysed by malonate-semialdehyde dehydrogenase (acetylating) / methylmalonate-semialdehyde dehydrogenase: CIMG_00614.
  3-Oxopropanoate => Acetyl-CoA. 3-Oxopropanoate + CoA + NADP+ <=> Acetyl-CoA + CO2 + NADPH + H+ (R00706, EC 1.2.1.18). Catalysed by malonate-semialdehyde dehydrogenase (acetylating) / methylmalonate-semialdehyde dehydrogenase: CIMG_00614.
  Glycerone phosphate => D-Glyceraldehyde 3-phosphate. D-Glyceraldehyde 3-phosphate <=> Glycerone phosphate (R01015, EC 5.3.1.1). Catalysed by triosephosphate isomerase (TIM): CIMG_09361, CIMG_07933.
  myo-Inositol => D-Glucuronate. myo-Inositol + Oxygen <=> D-Glucuronate + H2O (R01184, EC 1.13.99.1). Catalysed by inositol oxygenase: CIMG_06125, CIMG_04374.
  myo-Inositol => 1-Phosphatidyl-D-myo-inositol. CDP-diacylglycerol + myo-Inositol <=> CMP + 1-Phosphatidyl-D-myo-inositol (R01802, EC 2.7.8.11). Catalysed by CDP-diacylglycerol--inositol 3-phosphatidyltransferase: CIMG_03104.
  1-Phosphatidyl-D-myo-inositol => 1-Phosphatidyl-1D-myo-inositol 3-phosphate. ATP + 1-Phosphatidyl-D-myo-inositol <=> ADP + 1-Phosphatidyl-1D-myo-inositol 3-phosphate (R03362, EC 2.7.1.137). Catalysed by phosphatidylinositol 3-kinase: CIMG_06770.
  1-Phosphatidyl-D-myo-inositol 4,5-bisphosphate => 1-Phosphatidyl-1D-myo-inositol 4-phosphate. 1-Phosphatidyl-D-myo-inositol 4,5-bisphosphate + H2O <=> 1-Phosphatidyl-1D-myo-inositol 4-phosphate + Orthophosphate (R04404, EC 3.1.3.36). Catalysed by inositol polyphosphate 5-phosphatase INPP5B/F: CIMG_06157; synaptojanin: CIMG_07466.
  1-Phosphatidyl-1D-myo-inositol 3-phosphate => 1-Phosphatidyl-1D-myo-inositol 3,5-bisphosphate. ATP + 1-Phosphatidyl-1D-myo-inositol 3-phosphate <=> ADP + 1-Phosphatidyl-1D-myo-inositol 3,5-bisphosphate (R05802, EC 2.7.1.150). Catalysed by 1-phosphatidylinositol-3-phosphate 5-kinase: CIMG08037 (CIMG_13275).
  1-Phosphatidyl-1D-myo-inositol 3,5-bisphosphate => 1-Phosphatidyl-1D-myo-inositol 5-phosphate. 1-Phosphatidyl-1D-myo-inositol 3,5-bisphosphate + H2O <=> 1-Phosphatidyl-1D-myo-inositol 5-phosphate + Orthophosphate (R10928, EC 3.1.3.95). Catalysed by myotubularin-related protein 6/7/8: CIMG_03902.
  Phosphatidylinositol-3,4,5-trisphosphate => 1-Phosphatidyl-1D-myo-inositol 3,4-bisphosphate. Phosphatidylinositol-3,4,5-trisphosphate + H2O <=> 1-Phosphatidyl-1D-myo-inositol 3,4-bisphosphate + Orthophosphate (R09827, EC 3.1.3.36). Catalysed by inositol polyphosphate 5-phosphatase INPP5B/F: CIMG_06157; synaptojanin: CIMG_07466.
  1-Phosphatidyl-1D-myo-inositol 3,5-bisphosphate => 1-Phosphatidyl-1D-myo-inositol 3-phosphate. 1-Phosphatidyl-1D-myo-inositol 3,5-bisphosphate + H2O <=> 1-Phosphatidyl-1D-myo-inositol 3-phosphate + Orthophosphate (R12124, EC 3.1.3.-). Catalysed by phosphatidylinositol 3,5-bisphosphate 5-phosphatase: CIMG09460 (CIMG_12350).
  1-Phosphatidyl-1D-myo-inositol 4-phosphate => 1-Phosphatidyl-D-myo-inositol. 1-Phosphatidyl-1D-myo-inositol 4-phosphate + H2O <=> 1-Phosphatidyl-D-myo-inositol + Orthophosphate (R11680, EC 3.1.3.-). Catalysed by phosphatidylinositol 4-phosphatase: CIMG_08787.
  myo-Inositol 4-phosphate => myo-Inositol. myo-Inositol 4-phosphate + H2O <=> myo-Inositol + Orthophosphate (R01186, EC 3.1.3.25). Catalysed by myo-inositol-1(or 4)-monophosphatase: CIMG_08486.
  D-myo-Inositol 1,4,5-trisphosphate => 1D-myo-Inositol 1,4,5,6-tetrakisphosphate. ATP + D-myo-Inositol 1,4,5-trisphosphate <=> ADP + 1D-myo-Inositol 1,4,5,6-tetrakisphosphate (R05800, EC 2.7.1.151). Catalysed by inositol-polyphosphate multikinase: CIMG_09148.
  1D-myo-Inositol 1,4,5,6-tetrakisphosphate => 1D-myo-Inositol 1,3,4,5,6-pentakisphosphate. ATP + 1D-myo-Inositol 1,4,5,6-tetrakisphosphate <=> ADP + 1D-myo-Inositol 1,3,4,5,6-pentakisphosphate (R05801, EC 2.7.1.151). Catalysed by inositol-polyphosphate multikinase: CIMG_09148.
  D-Glucose 6-phosphate <=> 1D-myo-Inositol 3-phosphate (R07324, EC 5.5.1.4). Catalysed by myo-inositol-1-phosphate synthase: CIMG_00185.

Compounds on the reference map, across all species:
Acetyl-CoA; D-Glucose 6-phosphate; Glycerone phosphate; D-Glyceraldehyde 3-phosphate; myo-Inositol; D-Glucuronate; 3-Oxopropanoate; D-Tagaturonate; 1,2-Diacyl-sn-glycerol; 2,4,6/3,5-Pentahydroxycyclohexanone; Inositol 1-phosphate; 1-Phosphatidyl-D-myo-inositol; Phytic acid; 1D-myo-Inositol 1,4-bisphosphate; 1D-myo-Inositol 1,3,4-trisphosphate; D-myo-Inositol 1,4,5-trisphosphate; 1D-myo-Inositol 1,3,4,5-tetrakisphosphate; 1-Phosphatidyl-1D-myo-inositol 4-phosphate; 1D-myo-Inositol 1,3,4,5,6-pentakisphosphate; myo-Inositol 4-phosphate; D-Bornesitol; L-Bornesitol; 1D-myo-Inositol 3-phosphate; D-myo-Inositol 1,3-bisphosphate; D-myo-Inositol 3,4-bisphosphate; 3D-3,5/4-Trihydroxycyclohexane-1,2-dione; 1D-myo-Inositol 1,3,4,6-tetrakisphosphate; 1D-myo-Inositol 3,4,5,6-tetrakisphosphate; 1-Phosphatidyl-1D-myo-inositol 3-phosphate; D-myo-Inositol 1,2,4,5,6-pentakisphosphate; Inositol 1,2,3,5,6-pentakisphosphate; 1-Phosphatidyl-D-myo-inositol 4,5-bisphosphate; Phosphatidylinositol-3,4,5-trisphosphate; scyllo-Inositol; 2-Deoxy-5-keto-D-gluconic acid; 2-Deoxy-5-keto-D-gluconic acid 6-phosphate; 1-Phosphatidyl-1D-myo-inositol 3,4-bisphosphate; 1D-myo-Inositol 1,4,5,6-tetrakisphosphate; 1-Phosphatidyl-1D-myo-inositol 3,5-bisphosphate; 1-Phosphatidyl-1D-myo-inositol 5-phosphate; 5-Deoxy-D-glucuronate; CDP-1L-myo-inositol; Bis(1L-myo-inositol)-3,1'-phosphate 1-phosphate; 1D-chiro-Inositol; 1-Keto-D-chiro-inositol; 3-Dehydro-scyllo-inosose; 5-Dehydro-L-gluconate

Related pathways:
  Glycolysis / Gluconeogenesis; Citrate cycle (TCA cycle); Pentose and glucuronate interconversions; Glycerophospholipid metabolism
